Organism: Rhizobium lentis. Proteins placed by automatic annotation (unreviewed entries).

Sub-pathway: CO(2) and NH(3) from urea (urease route)
Step 1 of 1: urease (EC 3.5.1.5). Genes: ureC (GGI59_001068, A0A7W8UK18), ureB (GGI59_001071, A0A7W8XD33), ureA (GGI59_001073, A0A7W8XDD9)
  urea + 2 H2O + H(+) = hydrogencarbonate + 2 NH4(+) [RHEA:20557]

Pathway: urea degradation (nitrogen metabolism) in Rhizobium lentis.
